1-deoxy-D-xylulose 5-phosphate biosynthesis in Halomonas organivorans

Class: Metabolic intermediate biosynthesis. Proteins placed by automatic annotation (unreviewed entries).

Sub-pathway: 1-deoxy-D-xylulose 5-phosphate from D-glyceraldehyde 3-phosphate and pyruvate
Step 1 of 1: 1-deoxy-D-xylulose-5-phosphate synthase (EC 2.2.1.7). Genes: dxs (FHR96_002294, A0A7W5BYC0)
  D-glyceraldehyde 3-phosphate + pyruvate + H(+) = 1-deoxy-D-xylulose 5-phosphate + CO2 [RHEA:12605]
